Pathway: Bacterial invasion of epithelial cells - Salvelinus sp. IW2-2015 (Arctic char)
KEGG pathway salp05100
Organism: Salvelinus sp. IW2-2015 (Arctic char) (Eukaryotes > Animals > Fishes > other Teleostei)
Derived from the reference map by orthology, which does not show that the pathway is active here.
Class: Human Diseases > Infectious disease: bacterial

Many pathogenic bacteria can invade phagocytic and non-phagocytic cells and colonize them intracellularly, then become disseminated to other cells. Invasive bacteria induce their own uptake by non-phagocytic host cells (e.g. epithelial cells) using two mechanisms referred to as zipper model and trigger model. Listeria, Staphylococcus, Streptococcus, and Yersinia are examples of bacteria that enter using the zipper model. These bacteria express proteins on their surfaces that interact with cellular receptors, initiating signalling cascades that result in close apposition of the cellular membrane around the entering bacteria. Shigella and Salmonella are the examples of bacteria entering cells using the trigger model. These bacteria use type III secretion systems to inject protein effectors that interact with the actin cytoskeleton.

## Interactions and regulation (reference wiring, genes placed by orthology)
* cdh31/cdh1/111969097 [CDH1] activates ctnnb1.
* ctnnb1 is linked to 111971563 [CTNNA]/112070240 [CTNNA]/112080654 [CTNNA] and arhgap10/111958300 [ARHGAP10] (relation type not given).
* arhgap10/111958300 [ARHGAP10] activates 112074402 [ACTB_G1].
* cbl/111951111 [CBL]/111981389 [CBL] ubiquitinates met/111961046 [MET].
* met/111961046 [MET] phosphorylates gab1.
* gab1 activates pik3r1 group (pik3r1, pik3r3b, pik3cd, pik3ca, 111952984 [PIK3R1_2_3], 111956658 [PIK3R1_2_3], 111974525 [PIK3R1_2_3], 111976090 [PIK3R1_2_3], 111979394 [PIK3R1_2_3], 111979489 [PIK3R1_2_3], 111949408 [PIK3CA_B_D], 111956562 [PIK3CA_B_D], 111960775 [PIK3CA_B_D]) and 111950713 [CRK] group (111950713 [CRK], 111960498 [CRK], 111961672 [CRK], 111963980 [CRK], 111981973 [CRK], 111982820 [CRK]).
* pik3r1 group activates cdc42 group (cdc42, 111955034 [CDC42], 111955674 [CDC42], 111966618 [CDC42], 111976934 [CDC42], 112077101 [CDC42]).
* cdc42 group activates 111962172 [WASL] group (111962172 [WASL], si:dkey-197j19.6, 111971981 [WASL], 112079783 [WASL]).
* 111962172 [WASL] group activates actr3b group (actr3b, arpc5b, arpc4, arpc2, 111952960 [ACTR2], 111959656 [ACTR2], 111960412 [ACTR2], 111982334 [ACTR2], 111982336 [ACTR2], 111953817 [ACTR3], 111959571 [ACTR3], 111970905 [ACTR3], 111973664 [ACTR3], 111957153 [ARPC5], 111963766 [ARPC5], 111979611 [ARPC5], 112080618 [ARPC5], 111966567 [ARPC4], 111969918 [ARPC4], 112071682 [ARPC4], 111961683 [ARPC3], 111963970 [ARPC3], 112079136 [ARPC1A_B], 112079137 [ARPC1A_B], 112077960 [ARPC2]).
* actr3b group activates 112074402 [ACTB_G1].
* 111961674 [SRC]/111966755 [SRC]/111976781 [SRC] activates 111969191 [CTTN] group (111969191 [CTTN], 111973963 [CTTN], 111982593 [CTTN], 112070798 [CTTN]) and 111955697 [PTK2]/111970529 [PTK2].
* 111969191 [CTTN] group activates dnm2a group (dnm2a, 111956411 [DNM1_3], 111964527 [DNM1_3], 111979374 [DNM1_3]).
* 111955697 [PTK2]/111970529 [PTK2] activates bcar1/111962362 [BCAR1].
* bcar1/111962362 [BCAR1] phosphorylates pxnb/pxn/111974153 [PXN].
* pxnb/pxn/111974153 [PXN] activates 112074402 [ACTB_G1].
* itga5 group (itga5, 111962177 [ITGA5], 111970461 [ITGA5], 111953554 [ITGB1], 111973089 [ITGB1], 111979048 [ITGB1], 112068420 [ITGB1]) activates 111949360 [ILK]/112068900 [ILK].
* 111949360 [ILK]/112068900 [ILK] phosphorylates pxnb/pxn/111974153 [PXN].
* 111967957 [RAC1]/111977410 [RAC1] activates wasf1/wasf2/112075221 [WASF2].
* wasf1/wasf2/112075221 [WASF2] activates actr3b group.
* 112072217 [ARHGEF26] activates 111950238 [RHOG] group (111950238 [RHOG], 111950704 [RHOG], 111960787 [RHOG], 111967201 [RHOG], 111980861 [RHOG], 111982553 [RHOG], 112069172 [RHOG]).
* 111950238 [RHOG] group activates elmo1 group (elmo1, 111955848 [ELMO1], 111964912 [ELMO2], 111970246 [ELMO2], 111953101 [ELMO3], 111962635 [ELMO3]).
* rhoab group (rhoab, 111963259 [RHOA], 111966501 [RHOA], 111969745 [RHOA], 111970399 [RHOA], 111976879 [RHOA], 111977180 [RHOA], 112074588 [RHOA]) activates 112074402 [ACTB_G1].
* vclb/111951638 [VCL]/111968172 [VCL] activates 112074402 [ACTB_G1].

## Genes
* 111949360: integrin-linked protein kinase [K06272; EC 2.7.11.1]
* 111949366: clathrin heavy chain [K04646]
* cbl (111949371): E3 ubiquitin-protein ligase CBL isoform X1 [K04707; EC 2.3.2.27]
* 111949408: LOW QUALITY PROTEIN: phosphatidylinositol 4,5-bisphosphate 3-kinase catalytic subunit beta isoform-like [K00922; EC 2.7.1.153]
* 111950238: Ras homolog gene family, member G [K07863]
* septin8a (111950357): septin 6/8/11 [K16939]
* 111950571: clathrin heavy chain [K04646]
* 111950704: Ras homolog gene family, member G [K07863]
* 111950713: C-crk adapter molecule crk [K04438]
* 111951111: E3 ubiquitin-protein ligase CBL [K04707; EC 2.3.2.27]
* 111951638: vinculin [K05700]
* met (111952422): hepatocyte growth factor receptor [K05099; EC 2.7.10.1]
* bcar1 (111952497): breast cancer anti-estrogen resistance 1 [K05726]
* 111952960: actin-related protein 2 [K17260]
* cav2 (111952970): caveolin-2 [K12958]
* 111952984: phosphoinositide-3-kinase regulatory subunit alpha/beta/delta [K02649]
* 111953101: engulfment and cell motility protein 3 [K19241]
* 111953554: integrin beta-1 isoform X1 [K05719]
* 111953817: actin-related protein 3 [K18584]
* actr3b (111953820): actin-related protein 3 [K18584]
* cd2ap (111954466): CD2-associated protein [K13738]
* wasf1 (111954517): wiskott-Aldrich syndrome protein family member 1 [K05753]
* cltb (111954872): clathrin light chain B [K04645]
* 111955034: cell division control protein 42 [K04393]
* elmo1 (111955246): engulfment and cell motility protein 1 [K12366]
* 111955674: cell division control protein 42 [K04393]
* 111955697: LOW QUALITY PROTEIN: focal adhesion kinase 1-like [K05725; EC 2.7.10.2]
* 111955848: engulfment and cell motility protein 1 [K12366]
* wasf2 (111956154): WAS protein family, member 2 [K05748]
* 111956411: dynamin-3-like [K01528; EC 3.6.5.5]
* 111956562: phosphatidylinositol 4,5-bisphosphate 3-kinase catalytic subunit alpha isoform [K00922; EC 2.7.1.153]
* 111956569: septin 2 [K16942]
* 111956658: phosphoinositide-3-kinase regulatory subunit alpha/beta/delta [K02649]
* 111957153: actin related protein 2/3 complex, subunit 5 [K05754]
* pxnb (111957750): flocculation protein FLO11 isoform X1 [K05760]
* 111957903: clathrin heavy chain [K04646]
* zgc:63587 (111958229): septin 2 [K16942]
* 111958300: Rho GTPase-activating protein 10 [K13736]
* shc1 (111959065): SHC-transforming protein 1 isoform X1 [K06279]
* 111959571: actin-related protein 3 [K18584]
* 111959656: actin-related protein 2 [K17260]
* 111960412: actin-related protein 2 [K17260]
* 111960498: C-crk adapter molecule crk [K04438]
* 111960775: LOW QUALITY PROTEIN: phosphatidylinositol 4,5-bisphosphate 3-kinase catalytic subunit beta isoform-like [K00922; EC 2.7.1.153]
* 111960787: Ras homolog gene family, member G [K07863]
* 111961046: LOW QUALITY PROTEIN: hepatocyte growth factor receptor-like [K05099; EC 2.7.10.1]
* 111961672: C-crk adapter molecule crk [K04438]
* 111961674: proto-oncogene tyrosine-protein kinase Src-like isoform X1 [K05704; EC 2.7.10.2]
* 111961683: actin related protein 2/3 complex, subunit 3 [K05756]
* pik3r1 (111961727): phosphatidylinositol 3-kinase regulatory subunit alpha isoform X1 [K02649]
* 111962172: neural Wiskott-Aldrich syndrome protein [K23612]
* 111962177: integrin alpha-5-like [K06484]
* 111962362: breast cancer anti-estrogen resistance 1 [K05726]
* 111962635: engulfment and cell motility protein 3 [K19241]
* cav1 (111962723): caveolin 1 [K06278]
* 111962724: caveolin 2 [K12958]
* 111963259: Ras homolog gene family, member A [K04513]
* 111963766: actin related protein 2/3 complex, subunit 5 [K05754]
* 111963928: caveolin 3 [K12959]
* 111963932: caveolin 2 [K12958]
* 111963970: actin related protein 2/3 complex, subunit 3 [K05756]
* 111963980: C-crk adapter molecule crk [K04438]
* 111964527: LOW QUALITY PROTEIN: dynamin-1-like [K01528; EC 3.6.5.5]
* 111964912: engulfment and cell motility protein 2 [K18985]
* septin6 (111965876): septin-6 isoform X1 [K16939]
* rhoab (111966285): Ras homolog gene family, member A [K04513]
* 111966396: caveolin 3 [K12959]
* pik3cd (111966495): phosphatidylinositol 4,5-bisphosphate 3-kinase catalytic subunit delta isoform isoform X1 [K00922; EC 2.7.1.153]
* 111966501: Ras homolog gene family, member A [K04513]
* 111966567: actin related protein 2/3 complex, subunit 4 [K05755]
* 111966618: cell division control protein 42 [K04393]
* 111966755: proto-oncogene tyrosine-protein kinase Src isoform X1 [K05704; EC 2.7.10.2]
* 111967201: Ras homolog gene family, member G [K07863]
* 111967626: septin 6/8/11 [K16939]
* 111967957: Ras-related C3 botulinum toxin substrate 1 [K04392]
* 111968172: vinculin [K05700]
* 111969097: cadherin-1-like [K05689]
* 111969191: cortactin [K06106]
* 111969281: caveolin 2 [K12958]
* cdh31 (111969297): B-cadherin-like [K05689]
* 111969745: Ras homolog gene family, member A [K04513]
* 111969918: actin related protein 2/3 complex, subunit 4 [K05755]
* cdc42 (111970026): cell division control protein 42 [K04393]
* arpc4 (111970111): actin related protein 2/3 complex, subunit 4 [K05755]
* 111970132: caveolin 3 [K12959]
* 111970246: engulfment and cell motility protein 2 [K18985]
* pxn (111970275): paxillin isoform X1 [K05760]
* 111970311: caveolin 2 [K12958]
* 111970312: caveolin 3 [K12959]
* 111970399: Ras homolog gene family, member A [K04513]
* 111970461: integrin alpha-5 isoform X1 [K06484]
* 111970529: focal adhesion kinase 1 [K05725; EC 2.7.10.2]
* si:dkey-197j19.6 (111970628): neural Wiskott-Aldrich syndrome protein [K23612]
* 111970678: caveolin 2 [K12958]
* 111970905: actin-related protein 3 [K18584]
* pik3r3b (111971393): phosphatidylinositol 3-kinase regulatory subunit gamma [K02649]
* 111971563: catenin alpha [K05691]
* 111971594: clathrin light chain A [K04644]
* 111971981: neural Wiskott-Aldrich syndrome protein [K23612]
* shc2 (111972117): SHC-transforming protein 2 [K17447]
* 111972710: CD2-associated protein [K13738]
* 111973089: integrin beta-1 [K05719]
* 111973664: actin-related protein 3 [K18584]
* 111973963: cortactin [K06106]
* 111974153: flocculation protein FLO11 isoform X1 [K05760]
* 111974221: septin 2 [K16942]
* 111974525: phosphoinositide-3-kinase regulatory subunit alpha/beta/delta [K02649]
* 111974793: clathrin heavy chain [K04646]
* pik3ca (111975375): phosphatidylinositol 4,5-bisphosphate 3-kinase catalytic subunit alpha isoform [K00922; EC 2.7.1.153]
* arpc5b (111975413): actin related protein 2/3 complex, subunit 5 [K05754]
* 111976010: SHC-transforming protein 2 [K17447]
* 111976090: phosphoinositide-3-kinase regulatory subunit alpha/beta/delta [K02649]
* 111976781: proto-oncogene tyrosine-protein kinase Src-like isoform X1 [K05704; EC 2.7.10.2]
* 111976879: Ras homolog gene family, member A [K04513]
* 111976934: cell division control protein 42 [K04393]
* itga5 (111977020): LOW QUALITY PROTEIN: integrin alpha-5-like [K06484]
* mad2l2 (111977165): mitotic spindle assembly checkpoint protein MAD2B [K13728]
* 111977180: Ras homolog gene family, member A [K04513]
* 111977410: Ras-related C3 botulinum toxin substrate 1 [K04392]
* vclb (111978256): vinculin [K05700]
* 111979048: integrin beta-1 [K05719]
* 111979250: septin 2 [K16942]
* 111979374: dynamin-3 isoform X1 [K01528; EC 3.6.5.5]
* 111979394: phosphoinositide-3-kinase regulatory subunit alpha/beta/delta [K02649]
* 111979489: phosphoinositide-3-kinase regulatory subunit alpha/beta/delta [K02649]
* 111979611: actin related protein 2/3 complex, subunit 5 [K05754]
* shc3 (111980239): SHC-transforming protein 3 [K17448]
* dnm2a (111980240): LOW QUALITY PROTEIN: dynamin-2 [K23484; EC 3.6.5.5]
* 111980295: septin 6/8/11 [K16939]
* 111980861: Ras homolog gene family, member G [K07863]
* cltca (111981069): clathrin heavy chain [K04646]
* septin9b (111981298): septin 3/9/12 [K16938]
* 111981389: E3 ubiquitin-protein ligase CBL [K04707; EC 2.3.2.27]
* 111981973: C-crk adapter molecule crk [K04438]
* 111982334: actin-related protein 2 [K17260]
* 111982336: actin-related protein 2 [K17260]
* 111982553: Ras homolog gene family, member G [K07863]
* 111982593: cortactin [K06106]
* 111982820: C-crk adapter molecule crk [K04438]
* 112068286: clathrin light chain A [K04644]
* 112068420: integrin beta-1-like isoform X1 [K05719]
* 112068900: integrin-linked protein kinase-like [K06272; EC 2.7.11.1]
* 112069172: Ras homolog gene family, member G [K07863]
* arhgap10 (112069587): Rho GTPase-activating protein 10 [K13736]
* cdh1 (112070103): B-cadherin-like isoform X1 [K05689]
* 112070240: catenin alpha [K05691]
* 112070798: cortactin [K06106]
* 112071682: actin related protein 2/3 complex, subunit 4 [K05755]
* 112072217: Rho guanine nucleotide exchange factor 26 [K13744]
* 112074402: actin beta/gamma 1 [K05692]
* 112074588: Ras homolog gene family, member A [K04513]
* 112074848: clathrin light chain B [K04645]
* 112075221: WAS protein family, member 2 [K05748]
* ctnnb1 (112076786): catenin beta-1 isoform X1 [K02105]
* 112077101: cell division control protein 42 [K04393]
* 112077522: septin 3/9/12 [K16938]
* arpc2 (112077620): actin-related protein 2/3 complex subunit 2 [K05758]
* 112077960: actin related protein 2/3 complex, subunit 2 [K05758]
* septin3 (112078317): septin 3/9/12 [K16938]
* 112079136: actin related protein 2/3 complex, subunit 1A/1B [K05757]
* 112079137: actin related protein 2/3 complex, subunit 1A/1B [K05757]
* gab1 (112079359): GRB2-associated-binding protein 1 [K09593]
* 112079783: neural Wiskott-Aldrich syndrome protein [K23612]
* 112080618: actin related protein 2/3 complex, subunit 5 [K05754]
* 112080654: catenin alpha [K05691]

## Related pathways
* Cell cycle; Endocytosis; Focal adhesion; ECM-receptor interaction; Regulation of actin cytoskeleton
